Organism: Prochlorothrix hollandica PCC 9006 = CALU 1027. Proteins placed by automatic annotation (unreviewed entries).

Member: N-acetylmuramic acid 6-phosphate etherase (EC 4.2.1.126). Genes: murQ (PROH_15555, A0A0M2PXJ5)
  N-acetyl-D-muramate 6-phosphate + H2O = N-acetyl-D-glucosamine 6-phosphate + (R)-lactate [RHEA:26410]

Pathway: N-acetylmuramate degradation (amino-sugar metabolism) in Prochlorothrix hollandica PCC 9006 = CALU 1027.
